Pathway: Nucleotide excision repair - Bradyrhizobium daqingense
KEGG pathway bdg03420
Organism: Bradyrhizobium daqingense (Prokaryotes > Bacteria > Alphaproteobacteria > Bradyrhizobium)
Projected from a reference pathway through KEGG orthologs, so not all of it need apply to this organism.
Only part of this genome's gene assignments is listed here.
Class: Genetic Information Processing > Replication and repair

Nucleotide excision repair (NER) is a mechanism to recognize and repair bulky DNA damage caused by compounds, environmental carcinogens, and exposure to UV-light. In humans hereditary defects in the NER pathway are linked to at least three diseases: xeroderma pigmentosum (XP), Cockayne syndrome (CS), and trichothiodystrophy (TTD). The repair of damaged DNA involves at least 30 polypeptides within two different sub-pathways of NER known as transcription-coupled repair (TCR-NER) and global genome repair (GGR-NER). TCR refers to the expedited repair of lesions located in the actively transcribed strand of genes by RNA polymerase II (RNAP II). In GGR-NER the first step of damage recognition involves XPC-hHR23B complex together with XPE complex (in prokaryotes, uvrAB complex). The following steps of GGR-NER and TCR-NER are similar.

## Genes
- ligA (LPJ38_14430): DNA ligase (NAD+) [K01972; EC 6.5.1.2]
- polA (LPJ38_07960): DNA polymerase I [K02335; EC 2.7.7.7]
- LPJ38_29010: ATP-dependent helicase [K03657; EC 5.6.2.4]
- uvrA (LPJ38_15115): excinuclease ABC subunit A [K03701]
- uvrA (LPJ38_25360): excinuclease ABC subunit A [K03701]
- uvrB (LPJ38_10830): excinuclease ABC subunit B [K03702]
- uvrC (LPJ38_10610): excinuclease ABC subunit C [K03703]
